One subsystem of 2932264.3 (emmamglass/ProbioticsAndWomensHealth), a genome-scale metabolic model of Bowdeniella massiliensis: 21 reactions and 25 genes.
The model file names no subsystems; reactions are grouped by the subsystem or pathway that their identifiers have in BiGG, VMH, KEGG or MetaCyc, so a group may be only a fragment of its pathway.
The model names genes by KEGG entries, such as cted:CTEST_11505. These are probably homologs, not this organism's own genes.

1. Protein-N(pai)-phosphohistidine:sugar N(pai)-phosphotransferase, EC 2.7.1.69
   N-Acetylmuramate + Protein N-pros-phosphohistidine <-> 2-acetamido-3-O-[(1R)-1-carboxylatoethyl]-2-deoxy-6-O-phosphonato-beta-D-glucopyranose + Protein histidine  (cytosol)
   Genes: cted:CTEST_11505 or ard:AXF14_08305

2. Protein-N(pai)-phosphohistidine:sugar N(pai)-phosphotransferase, EC 2.7.1.69
   N-Acetyl-beta-D-glucosamine + Protein N-pros-phosphohistidine <-> N-Acetyl-D-glucosamine 6-phosphate + Protein histidine  (cytosol)
   Genes: psei:GCE65_11830 or cted:CTEST_11510

3. N-Acetylmuramate 6-Phosphate Hydro-Lyase (N-Acetyl-D-Glucosamine 6-Phosphate Forming), EC 4.2.1.126
   2-acetamido-3-O-[(1R)-1-carboxylatoethyl]-2-deoxy-6-O-phosphonato-beta-D-glucopyranose + H2O <-> D-Lactate + N-Acetyl-D-glucosamine 6-phosphate  (cytosol)
   Genes: brr:C1N80_13945

4. N-Acetyl-D-glucosamine 6-phosphate 2-epimerase, EC 5.1.3.9
   N-Acetyl-D-glucosamine 6-phosphate <-> N-Acetylmannosamine 6-phosphate  (cytosol)
   Genes: cmv:CMUST_05120

5. Phosphoenolpyruvate:N-Acetyl-D-Mannosamine-6-Phosphate C-(1-Carboxyvinyl)Transferase (Phosphate-Hydrolysing, 2-Carboxy-2-Oxoethyl-Forming), EC 2.5.1.56, 2.5.1.57
   N-Acetylmannosamine 6-phosphate + H2O + Phosphoenolpyruvate -> N-Acetylneuraminate 9-phosphate + Phosphate  (cytosol)
   Genes: dvm:DvMF_1832

6. N-Acetyl-D-glucosamine-6-phosphate amidohydrolase, EC 3.5.1.25
   H2O + N-Acetyl-D-glucosamine 6-phosphate <-> Acetate + D-Glucosamine phosphate  (cytosol)
   Genes: avu:BK816_03705

7. D-Glucosamine-6-Phosphate Aminohydrolase (Ketol Isomerizing), EC 3.5.99.6
   D-Glucosamine phosphate + H2O <-> 6-O-phosphonato-beta-D-fructofuranose + NH3  (cytosol)
   Genes: msm:MSMEG_2118

8. Phosphoglucosamine Mutase, EC 5.4.2.10
   D-Glucosamine phosphate <-> D-Glucosamine1-phosphate  (cytosol)
   Genes: gez:FE251_13010

9. Glucosamine-1-Phosphate N-Acetyltransferase, EC 2.3.1.157
   D-Glucosamine1-phosphate + Acetyl-CoA -> CoA + H+ + N-Acetyl-D-glucosamine1-phosphate  (cytosol)
   Genes: cceu:CBR64_03240

10. Udp-N-Acetylglucosamine Diphosphorylase, EC 2.7.7.23
   N-Acetyl-D-glucosamine1-phosphate + UTP <-> PPi + UDP-N-acetylglucosamine  (cytosol)
   Genes: cceu:CBR64_03240

11. UDP-N-acetyl-D-glucosamine 2-epimerase, EC 5.1.3.14
   UDP-N-acetylglucosamine <-> UDP-N-acetyl-D-mannosamine  (cytosol)
   Genes: avu:BK816_08460

12. UDP-N-acetyl-D-glucosamine:NAD+ 6-oxidoreductase, EC 1.1.1.136
   H2O + 2 NAD + UDP-N-acetylglucosamine <-> UDP-N-acetyl-D-glucosaminouronate + 2 NADH + 3 H+  (cytosol)
   Genes: actz:CWT12_09330

13. Phosphoenolpyruvate:Udp-N-Acetyl-D-Glucosamine 1-Carboxyvinyl-Transferase, EC 2.5.1.7
   UDP-N-acetylglucosamine + Phosphoenolpyruvate -> UDP-N-acetylglucosamine enolpyruvate + Phosphate  (cytosol)
   Genes: ske:Sked_11120

14. UDP-N-acetylmuramate:NADP+ oxidoreductase, EC 1.1.1.158, 1.3.1.98
   UDP-MurNAc + NADP <-> UDP-N-acetylglucosamine enolpyruvate + NADPH + H+  (cytosol)
   Genes: gez:FE251_13425

15. UDP-N-acetylmuramate:NADP+ oxidoreductase, EC 1.1.1.158, 1.3.1.98
   UDP-MurNAc + NAD <-> NADH + H+ + UDP-N-acetylglucosamine enolpyruvate  (cytosol)
   Genes: gez:FE251_13425

16. Atp:D-Glucosamine 6-Phosphotransferase, EC 2.7.1.1, 2.7.1.8
   GLUM + ATP <-> ADP + H+ + D-Glucosamine phosphate  (cytosol)
   Genes: bsau:DWV08_10460

17. CTP:N-acetylneuraminate cytidylyltransferase, EC 2.7.7.43
   5-acetamido-3,5-dideoxy-D-glycero-beta-D-galacto-non-2-ulopyranosonate + CTP -> CMP-N-acetylneuraminate + PPi + H+  (cytosol)
   Genes: magx:XM1_0966

18. Ctp:N-Glycoloylneuraminate Cytidylyltransferase, EC 2.7.7.43
   NeuNGc + CTP -> CMP-NeuNGc + PPi + H+  (cytosol)
   Genes: magx:XM1_0966

19. chitobiose N-acetylglucosaminohydrolase, EC 3.2.1.52
   Chitobiose + H2O <-> 2 N-Acetyl-beta-D-glucosamine  (cytosol)
   Genes: psei:GCE65_03260 or pac:PPA1820 or air:NCTC12972_01135 or bgg:CFK41_03695 or aak:AA2016_0161 or tes:BW730_16770

20. N-Acetylneuraminate pyruvate-lyase (N-acetyl-D-mannosamine-forming), EC 4.1.3.3
   5-acetamido-3,5-dideoxy-D-glycero-beta-D-galacto-non-2-ulopyranosonate <-> N-Acetyl-D-mannosamine + Pyruvate  (cytosol)
   Genes: brx:BH708_15090

21. rxn07474, EC 2.6.1.87, 2.6.1.92
   UDP-L-Ara4O + L-Glutamate <-> UDP-L-Ara4N + 2-Oxoglutarate  (cytosol)
   Genes: pfo:Pfl01_2841

Genes: cted:CTEST_11505, ard:AXF14_08305, msm:MSMEG_2118, avu:BK816_08460, gez:FE251_13425, dvm:DvMF_1832, cceu:CBR64_03240, actz:CWT12_09330, magx:XM1_0966, psei:GCE65_11830, cted:CTEST_11510, brr:C1N80_13945, psei:GCE65_03260, pac:PPA1820, air:NCTC12972_01135, bgg:CFK41_03695, aak:AA2016_0161, tes:BW730_16770, ske:Sked_11120, gez:FE251_13010, bsau:DWV08_10460, brx:BH708_15090, pfo:Pfl01_2841, cmv:CMUST_05120, avu:BK816_03705

Subsystem: Amino sugar and nucleotide sugar metabolism